A KEGG organism pathway
Organism: Pseudomonas izuensis (Prokaryotes > Bacteria > other Gammaproteobacteria > Pseudomonas)
Derived from the reference map by orthology, which does not show that the pathway is active here.

Genes
  LAB08_R04500: TolC family outer membrane protein [K12340]
  sctF (LAB08_R16020): type III secretion system needle filament subunit SctF [K03221]
  LAB08_R15830: EscV/YscV/HrcV family type III secretion system export apparatus protein [K03230]
  LAB08_R19640: secretin and TonB N-terminal domain-containing protein [K02453]
  LAB08_R19490: type II secretion system F family protein [K02455]
  gspG (LAB08_R19500): type II secretion system major pseudopilin GspG [K02456]
  LAB08_R19650: type II secretion system protein [K02456]
  LAB08_R19660: type II secretion system protein [K02456]
  tadA (LAB08_R58100): type II/IV secretion system protein [K02454; EC 7.4.2.8]
  LAB08_R19590: type II/IV secretion system protein [K02454; EC 7.4.2.8]
  secD (LAB08_R09120): protein translocase subunit SecD [K03072]
  secF (LAB08_R09130): protein translocase subunit SecF [K03074]
  secE (LAB08_R54890): preprotein translocase subunit SecE [K03073]
  secG (LAB08_R07020): preprotein translocase subunit SecG [K03075]
  secY (LAB08_R54560): preprotein translocase subunit SecY [K03076]
  yajC (LAB08_R09110): preprotein translocase subunit YajC [K03210]
  yidC (LAB08_R60400): membrane protein insertase YidC [K03217]
  secA (LAB08_R48730): preprotein translocase subunit SecA [K03070; EC 7.4.2.8]
  ftsY (LAB08_R57270): signal recognition particle-docking protein FtsY [K03110]
  secB (LAB08_R03010): protein-export chaperone SecB [K03071]
  ffh (LAB08_R50010): signal recognition particle protein [K03106; EC 3.6.5.4]
  LAB08_R03460: twin-arginine translocase TatA/TatE family subunit [K03116]
  tatB (LAB08_R03450): Sec-independent protein translocase subunit TatB [K03117]
  tatC (LAB08_R03440): twin-arginine translocase subunit TatC [K03118]
  tssI (LAB08_R59460): type VI secretion system tip protein VgrG [K11904]
  LAB08_R04150: type VI secretion system tip protein VgrG [K11904]
  LAB08_R42850: type VI secretion system tip protein VgrG [K11904]
  LAB08_R05860: Hcp family type VI secretion system effector [K11903]
  LAB08_R20050: Hcp family type VI secretion system effector [K11903]
  tssJ (LAB08_R59350): type VI secretion system lipoprotein TssJ [K11906]
  tssM (LAB08_R59320): type VI secretion system membrane subunit TssM [K11891]
  icmH (LAB08_R59330): type IVB secretion system protein IcmH/DotU [K11892]
  tssH (LAB08_R59390): type VI secretion system ATPase TssH [K11907]
  LAB08_R01700: VWA domain-containing protein [K11912; EC 2.7.11.1]
  LAB08_R59310: serine/threonine-protein phosphatase [K11915; EC 3.1.3.16]

This pathway is Bacterial secretion system - Pseudomonas izuensis.
KEGG pathway piz03070
Class: Environmental Information Processing > Membrane transport
